Malonyl-CoA biosynthesis in Acidovorax carolinensis

Class: Lipid metabolism. Proteins placed by automatic annotation (unreviewed entries).

Sub-pathway: malonyl-CoA from acetyl-CoA
Step 1 of 1: biotin carboxylase (EC 6.3.4.14). Genes: CBP36_03970 (A0A240UAP8)
  N(6)-biotinyl-L-lysyl-[protein] + hydrogencarbonate + ATP = N(6)-carboxybiotinyl-L-lysyl-[protein] + ADP + phosphate + H(+) [RHEA:13501]
Step 1 of 1: acetyl-CoA carboxytransferase (EC 2.1.3.15). Genes: accD (CBP34_14255, A0A240TYE9), accA (CBP34_06415, A0A240U0L0), accA (CBP36_07065, A0A240UAX6)
  N(6)-carboxybiotinyl-L-lysyl-[protein] + acetyl-CoA = N(6)-biotinyl-L-lysyl-[protein] + malonyl-CoA [RHEA:54728]

Not placed at a step:
Other members. Genes: accD (CBP36_14270, A0ACD6B295)
